D-alanine biosynthesis in Nonomuraea endophytica

Class: Amino-acid biosynthesis. Proteins placed by automatic annotation (unreviewed entries).

Sub-pathway: D-alanine from L-alanine
Step 1 of 1: alanine racemase (EC 5.1.1.1). Genes: HNR40_000516 (A0A7W8EC50)
  L-alanine = D-alanine [RHEA:20249]
